Organism: Onychostoma macrolepis. Proteins placed by automatic annotation (unreviewed entries).

Sub-pathway: xanthine from guanine
Step 1 of 1: guanine deaminase (EC 3.5.4.3). Genes: G5714_005941 (A0A7J6D2F8)
  guanine + H2O + H(+) = xanthine + NH4(+) [RHEA:14665]

Pathway: guanine degradation (purine metabolism) in Onychostoma macrolepis.
